# Starch and sucrose metabolism - Mycolicibacterium phocaicum
KEGG pathway mphu00500
Organism: Mycolicibacterium phocaicum (Prokaryotes > Bacteria > Actinomycetota > Mycolicibacterium)
Derived from the reference map by orthology, which does not show that the pathway is active here.
Class: Metabolism > Carbohydrate metabolism

## Glycogen biosynthesis, glucose-1P => glycogen/starch (module M00854, complete in this genome)
(1) D-Glucose 1-phosphate => UDP-glucose. UTP + D-Glucose 1-phosphate <=> Diphosphate + UDP-glucose (R00289, EC 2.7.7.9). Catalysed by UTP--glucose-1-phosphate uridylyltransferase: galU (MPHO_27700).
(2) UDP-glucose => Amylose. UDP-glucose + Amylose <=> UDP + Amylose (R00292, EC 2.4.1.11). Catalysed by glycogen synthase: MPHO_01820.
(3) From the substrate of step 1: D-Glucose 1-phosphate => ADP-glucose. ATP + D-Glucose 1-phosphate <=> Diphosphate + ADP-glucose (R00948, EC 2.7.7.27). Catalysed by glucose-1-phosphate adenylyltransferase: glgC_1 (MPHO_24550), glgC_2 (MPHO_39640).
(4) ADP-glucose => Amylose. Reaction R02421. No gene is listed for this step.
(5) Amylose <=> Starch (R02110, EC 2.4.1.18). Catalysed by 1,4-alpha-glucan branching enzyme: glgB (MPHO_22840); 1,4-alpha-glucan branching enzyme: MPHO_01830.

## Trehalose biosynthesis, D-glucose-1P => trehalose (module M00565, partly present)
(1) D-Glucose 1-phosphate => ADP-glucose. Reaction R00948 (glgC_1, glgC_2), as in step 3 of module M00854.
(2) ADP-glucose => Amylose. Reaction R02421. No gene is listed for this step.
(3) Amylose => Starch. Reaction R02110 (glgB, MPHO_01830), as in step 5 of module M00854.
(4) Starch => Maltodextrin. Starch + n H2O <=> (n+1) Maltodextrin (R11261, EC 3.2.1.68). Catalysed by isoamylase: glgX_2 (MPHO_52070), glgX_1 (MPHO_02400).
(5) Maltodextrin <=> 1-alpha-D-[(1->4)-alpha-D-Glucosyl](n-1)-alpha-D-glucopyranoside (R01824, EC 5.4.99.15). Catalysed by (1->4)-alpha-D-glucan 1-alpha-D-glucosylmutase: treY (MPHO_02390).
(6) 1-alpha-D-[(1->4)-alpha-D-Glucosyl](n-1)-alpha-D-glucopyranoside => alpha,alpha-Trehalose. 1-alpha-D-[(1->4)-alpha-D-Glucosyl](n-1)-alpha-D-glucopyranoside + H2O <=> alpha,alpha-Trehalose + Maltodextrin (R11256, EC 3.2.1.141). Catalysed by maltooligosyltrehalose trehalohydrolase: treZ (MPHO_02380).

## Glycogen degradation, glycogen => glucose-6P (module M00855, partly present)
(1) Starch => D-Glucose 1-phosphate. Starch + Orthophosphate <=> Amylose + D-Glucose 1-phosphate (R02111, EC 2.4.1.1). Catalysed by glycogen phosphorylase: MPHO_22820; 4-alpha-glucanotransferase: malQ (MPHO_05170).
(2) D-Glucose 1-phosphate <=> D-Glucose 6-phosphate (R08639, EC 5.4.2.2). Catalysed by phosphoglucomutase: pgm (MPHO_00320).

## Further reactions
D-Glucose => D-Glucose 6-phosphate. ATP + D-Glucose <=> ADP + D-Glucose 6-phosphate (R00299, EC 2.7.1.2). Catalysed by glucokinase: MPHO_48040.
alpha,alpha-Trehalose => D-Glucose. alpha,alpha-Trehalose + H2O <=> 2 D-Glucose (R00010, EC 3.2.1.28). Catalysed by alpha,alpha-trehalase: MPHO_20010.
D-Glucose 6-phosphate <=> D-Fructose 6-phosphate (R00771, EC 5.3.1.9). Catalysed by glucose-6-phosphate isomerase: pgi (MPHO_28190).
UDP-glucose + D-Glucose 6-phosphate => alpha,alpha'-Trehalose 6-phosphate. UDP-glucose + alpha-D-Glucose 6-phosphate <=> UDP + alpha,alpha'-Trehalose 6-phosphate (R02737, EC 2.4.1.15). Catalysed by trehalose 6-phosphate synthase: otsA (MPHO_44480).
alpha,alpha'-Trehalose 6-phosphate => alpha,alpha-Trehalose. alpha,alpha'-Trehalose 6-phosphate + H2O <=> alpha,alpha-Trehalose + Orthophosphate (R02778, EC 3.1.3.12). Catalysed by trehalose 6-phosphate phosphatase: otsB (MPHO_43150).
alpha,alpha-Trehalose => alpha,alpha'-Trehalose 6-phosphate. alpha,alpha-Trehalose + Protein N(pi)-phospho-L-histidine <=> alpha,alpha'-Trehalose 6-phosphate + Protein histidine (R02780, EC 2.7.1.201). Catalysed by sugar PTS system EIIA component: MPHO_14540.
D-Glucose 1-phosphate + ADP-glucose => alpha-Maltose 1-phosphate. ADP-glucose + D-Glucose 1-phosphate <=> ADP + alpha-Maltose 1-phosphate (R11530, EC 2.4.1.342). Catalysed by alpha-maltose-1-phosphate synthase: MPHO_24560.
alpha-Maltose 1-phosphate => Amylose. alpha-Maltose 1-phosphate + Amylose(n) <=> Orthophosphate + Amylose(n+2) (R09994, EC 2.4.99.16). Catalysed by starch synthase (maltosyl-transferring): glgE (MPHO_22830).
Cellobiose => D-Glucose. Cellobiose + H2O <=> 2 D-Glucose (R00306, EC 3.2.1.21). Catalysed by beta-glucosidase: MPHO_16900.
Cellulose => Cellodextrin. Cellulose + H2O <=> Cellulose + Cellodextrin (R11307, EC 3.2.1.4). Catalysed by endoglucanase: celA1 (MPHO_37850).
Cellodextrin => Cellobiose + D-Glucose. Cellodextrin + (n-2) H2O <=> (n-2) D-Glucose + Cellobiose (R02887, EC 3.2.1.21). Catalysed by beta-glucosidase: MPHO_16900.
Cellodextrin <=> Cellobiose (R11308, EC 3.2.1.4). Catalysed by endoglucanase: celA1.
Starch <=> Dextrin + Maltose (R02112, EC 3.2.1.1). Catalysed by maltose alpha-D-glucosyltransferase / alpha-amylase: treS (MPHO_38660).
Maltose => D-Glucose. Maltose + H2O <=> 2 D-Glucose (R00028, EC 3.2.1.20). Catalysed by alpha-glucosidase: MPHO_20960.
Maltose <=> alpha,alpha-Trehalose (R01557, EC 5.4.99.16). Catalysed by maltose alpha-D-glucosyltransferase / alpha-amylase: treS.
Maltose => Maltose 6'-phosphate. Protein N(pi)-phospho-L-histidine + Maltose <=> Protein histidine + Maltose 6'-phosphate (R04111, EC 2.7.1.208). Catalysed by sugar PTS system EIIA component: MPHO_14540.
Maltose => D-Glucose + Amylose. Amylose + n D-Glucose <=> n Maltose (R05196, EC 2.4.1.25). Catalysed by 4-alpha-glucanotransferase: malQ.
Maltose => alpha-Maltose 1-phosphate. ATP + Maltose <=> ADP + alpha-Maltose 1-phosphate (R09945, EC 2.7.1.175). Catalysed by maltokinase: mak (MPHO_38670).
Maltodextrin => Maltose. Maltodextrin + H2O <=> Maltose (R11262, EC 3.2.1.1). Catalysed by maltose alpha-D-glucosyltransferase / alpha-amylase: treS.
Sucrose => D-Glucose + D-Fructose. Sucrose + H2O <=> D-Fructose + D-Glucose (R00801, EC 3.2.1.20). Catalysed by alpha-glucosidase: MPHO_20960.
beta-D-Glucoside => D-Glucose. beta-D-Glucoside + H2O <=> D-Glucose + ROH (R03527, EC 3.2.1.21). Catalysed by beta-glucosidase: MPHO_16900.

## Modules complete in this genome
Glycogen biosynthesis, glucose-1P => glycogen/starch (M00854)
